Pyruvate oxidation in Deinococcus radiodurans R1 ATCC 13939 DSM 20539

Genome GCF_000008565.1 (Deinococcota); 4 of 10 orthologous groups present.

- AcoB, Pyruvate/2-oxoglutarate/acetoin dehydrogenase complex, dehydrogenase (E1) component, beta subunit (COG0022; EC 1.2.4.1): DR_RS00160 (WP_010886678.1, 344 aa)
  N(6)-[(R)-lipoyl]-L-lysyl-[protein] + pyruvate + H(+) = N(6)-[(R)-S(8)-acetyldihydrolipoyl]-L-lysyl-[protein] + CO2
- AceF, Pyruvate/2-oxoglutarate dehydrogenase complex, dihydrolipoamide acyltransferase (E2) component (COG0508; EC 2.3.1.12): DR_RS00170 (WP_010886680.1, 525 aa), DR_RS00440 (WP_010886731.1, 417 aa), DR_RS01330 (WP_027480295.1, 594 aa)
  N(6)-[(R)-dihydrolipoyl]-L-lysyl-[protein] + acetyl-CoA = N(6)-[(R)-S(8)-acetyldihydrolipoyl]-L-lysyl-[protein] + CoA
- AcoA, TPP-dependent pyruvate or acetoin dehydrogenase subunit alpha (COG1071; EC 1.2.4.1): DR_RS00155 (WP_027480247.1, 368 aa)
  N(6)-[(R)-lipoyl]-L-lysyl-[protein] + pyruvate + H(+) = N(6)-[(R)-S(8)-acetyldihydrolipoyl]-L-lysyl-[protein] + CO2
- AceE, Pyruvate dehydrogenase complex, dehydrogenase (E1) component (COG2609; EC 1.2.4.1): DR_RS01335 (WP_027480294.1, 908 aa)
  N(6)-[(R)-lipoyl]-L-lysyl-[protein] + pyruvate + H(+) = N(6)-[(R)-S(8)-acetyldihydrolipoyl]-L-lysyl-[protein] + CO2
Not found in this genome: PorA (COG0674), PorB (COG1013), PorG (COG1014), PorD (COG1144), PflD (COG1882), PDC1 (COG3961)
